ADP-L-glycero-beta-D-manno-heptose biosynthesis in Vibrio maritimus

Class: Nucleotide-sugar biosynthesis. Proteins placed by automatic annotation (unreviewed entries).

Sub-pathway: ADP-L-glycero-beta-D-manno-heptose from D-glycero-beta-D-manno-heptose 7-phosphate
Step 1 of 4: D-glycero-beta-D-manno-heptose-7-phosphate kinase (EC 2.7.1.167); D-glycero-beta-D-manno-heptose 1-phosphate adenylyltransferase (EC 2.7.7.70). Genes: hldE (JCM19235_4816, A0A090S489)
  D-glycero-beta-D-manno-heptose 7-phosphate + ATP = D-glycero-beta-D-manno-heptose 1,7-bisphosphate + ADP + H(+) [RHEA:27473]
  D-glycero-beta-D-manno-heptose 1-phosphate + ATP + H(+) = ADP-D-glycero-beta-D-manno-heptose + diphosphate [RHEA:27465]
Step 3 of 4: D-glycero-beta-D-manno-heptose 1-phosphate adenylyltransferase (EC 2.7.7.70); D-glycero-beta-D-manno-heptose-7-phosphate kinase (EC 2.7.1.167). Genes: hldE (JCM19240_1765, A0A090T8R9)
  D-glycero-beta-D-manno-heptose 1-phosphate + ATP + H(+) = ADP-D-glycero-beta-D-manno-heptose + diphosphate [RHEA:27465]
  D-glycero-beta-D-manno-heptose 7-phosphate + ATP = D-glycero-beta-D-manno-heptose 1,7-bisphosphate + ADP + H(+) [RHEA:27473]
